Glutathione metabolism in Myroides marinus

Class: Sulfur metabolism. Proteins placed by automatic annotation (unreviewed entries).

Member: glutathione gamma-glutamate hydrolase (EC 3.4.19.13); gamma-glutamyltransferase (EC 2.3.2.2). Genes: AV926_02890 (A0A164AHI6)
  an S-substituted glutathione + H2O = an S-substituted L-cysteinylglycine + L-glutamate [RHEA:59468]
  an N-terminal (5-L-glutamyl)-[peptide] + an alpha-amino acid = 5-L-glutamyl amino acid + an N-terminal L-alpha-aminoacyl-[peptide] [RHEA:23904]
  glutathione + H2O = L-cysteinylglycine + L-glutamate [RHEA:28807]
